Organism: Cairina moschata. Proteins placed by automatic annotation (unreviewed entries).

Other members. Genes: ENSCMMG00000001139.1 (A0A8C3B8Z3)

Pathway: steroid biosynthesis (lipid metabolism) in Cairina moschata.
